# ABC transporters - Polymorphospora rubra
KEGG pathway pry02010
Organism: Polymorphospora rubra (Prokaryotes > Bacteria > Actinomycetota > Polymorphospora)
The steps and any description are KEGG's general ones. This genome's genes are matched to them by orthology.
Class: Environmental Information Processing > Membrane transport

The ATP-binding cassette (ABC) transporters form one of the largest known protein families, and are widespread in bacteria, archaea, and eukaryotes. They couple ATP hydrolysis to active transport of a wide variety of substrates such as ions, sugars, lipids, sterols, peptides, proteins, and drugs. The structure of a prokaryotic ABC transporter usually consists of three components; typically two integral membrane proteins each having six transmembrane segments, two peripheral proteins that bind and hydrolyze ATP, and a periplasmic (or lipoprotein) substrate-binding protein. Many of the genes for the three components form operons as in fact observed in many bacterial and archaeal genomes. On the other hand, in a typical eukaryotic ABC transporter, the membrane spanning protein and the ATP-binding protein are fused, forming a multi-domain protein with the membrane-spanning domain (MSD) and the nucleotide-binding domain (NBD).

[Interactions and regulation (reference wiring, genes placed by orthology)]
Orthophosphate is linked to the complex of pstB_1 group (pstB_1, pstB_2, pstB_3, Prubr_51130 [pstB]) + pstA_1/pstA_2/Prubr_61150 [pstA] + pstC_1/pstC_2/pstC_3 + pstS/Prubr_53240 [pstS]/Prubr_61170 [pstS] (relation type not given).
Alkanesulfonate is linked to the complex of ssuB_2/Prubr_58720 [ssuB] + ssuC_2/ssuC_3 + Prubr_58730 [ssuA]/Prubr_61020 [ssuA] (relation type not given).
Lipo-oligosaccharide is linked to the complex of Prubr_07620 [nodI] + Prubr_07590 [nodJ]/Prubr_07600 [nodJ] (relation type not given).
Hemine is linked to the complex of Prubr_66840 [hrtA] + Prubr_66830 [hrtB] (relation type not given).
Spermidine/Putrescine is linked to the complex of Prubr_13730 [potA]/Prubr_70320 [potA] + Prubr_13720 [potB] + Prubr_13710 [potC] + Prubr_13740 [potD] (relation type not given).
Fe3+ is linked to the complex of Prubr_41790 [afuC]/Prubr_69870 [afuC] + Prubr_41800 [afuB]/Prubr_69860 [afuB] + Prubr_41810 [afuA]/Prubr_69880 [afuA] (relation type not given).
Molybdate is linked to the complex of Prubr_17030 [modC] + Prubr_17040 [modB] + Prubr_17050 [modA] (relation type not given).
L-Glutamate is linked to the complex of Prubr_41390 [gluA] + Prubr_41360 [gluD] + Prubr_41370 [gluC] + Prubr_41380 [gluB] (relation type not given).
Heme is linked to Prubr_55850 [ccmC] (relation type not given).
Maltose/Maltodextrin is linked to Prubr_00890 [msmX] group (Prubr_00890 [msmX], Prubr_20040 [msmX], Prubr_30610 [msmX], Prubr_35990 [msmX], Prubr_68080 [msmX]) (relation type not given).
Betaine/Choline/L-Proline is linked to the complex of Prubr_29990 [opuA] + opuCB/Prubr_30000 [opuBD] + Prubr_30020 [opuC] (relation type not given).
Galactose oligosaccharide/Cyclomaltodextrin/Maltodextrin is linked to the complex of Prubr_00890 [msmX] group + Prubr_33240 [ganQ] + Prubr_33230 [ganP] + Prubr_33220 [cycB] (relation type not given).
L-Valine/L-Leucine/L-Isoleucine is linked to the complex of livF group (livF, Prubr_03020 [livF], Prubr_16780 [livF], Prubr_16790 [livF], Prubr_53420 [livF], Prubr_67650 [livF]) + livG group (livG, Prubr_03030 [livG], Prubr_16800 [livG], Prubr_53410 [livG], Prubr_67660 [livG]) + livM group (livM, Prubr_03040 [livM], Prubr_16760 [livM], Prubr_53400 [livM], Prubr_67670 [livM]) + livH_1 group (livH_1, livH_2, livH_3, Prubr_53390 [livH], Prubr_67680 [livH]) + livK group (livK, Prubr_03060 [livK], Prubr_15550 [livK], Prubr_16810 [livK], Prubr_23180 [livK], Prubr_25750 [livK], Prubr_53380 [livK], Prubr_67690 [livK]) (relation type not given).
Melibiose/Raffinose/Isomaltotriose is linked to the complex of Prubr_00890 [msmX] group + Prubr_50720 [msmG]/Prubr_55340 [msmG] + Prubr_50710 [msmF]/Prubr_55330 [msmF]/Prubr_58980 [msmF] + Prubr_50690 [msmE]/Prubr_55320 [msmE]/Prubr_58970 [msmE] (relation type not given).
Mannitol/D-Sorbitol is linked to the complex of Prubr_00890 [msmX] group + Prubr_44430 [smoG] + Prubr_44440 [smoF] + Prubr_44450 [smoE] (relation type not given).
D-Methionine is linked to the complex of metN + Prubr_69750 [metI] + Prubr_69740 [metQ] (relation type not given).
Sucrose/Maltose/alpha,alpha-Trehalose is linked to the complex of Prubr_10280 [aglE] + Prubr_00890 [msmX] group + Prubr_10300 [aglG] + Prubr_10290 [aglF] (relation type not given).
Aldotetraouronic acid is linked to the complex of Prubr_55020 [lplC]/Prubr_56030 [lplC]/Prubr_66420 [lplC] + Prubr_55030 [lplB]/Prubr_56020 [lplB]/Prubr_66410 [lplB] + Prubr_55040 [lplA]/Prubr_56010 [lplA]/Prubr_66430 [lplA] (relation type not given).
Oligopeptide is linked to the complex of Prubr_73600 [oppF] + Prubr_73590 [oppD] + Prubr_01920 [oppA] (relation type not given).
alpha,alpha-Trehalose/Maltose is linked to the complex of Prubr_00900 [thuG] + Prubr_00910 [thuF] + Prubr_00920 [thuE] (relation type not given).
N-Acetyl-D-glucosamine is linked to the complex of Prubr_01160 [ngcG]/Prubr_01220 [ngcG] + Prubr_01170 [ngcF]/Prubr_01230 [ngcF] + Prubr_01180 [ngcE]/Prubr_01240 [ngcE] (relation type not given).
Cellobiose is linked to the complex of Prubr_00890 [msmX] group + Prubr_31480 [cebG]/Prubr_38970 [cebG]/Prubr_42620 [cebG] + cebF_1/cebF_2/Prubr_38960 [cebF] + cebE_1/cebE_2/cebE_3 (relation type not given).
alpha-1,5-L-Arabinobiose/alpha-1,5-L-Arabinotriose/alpha-1,5-L-Arabinotetraose is linked to Prubr_00890 [msmX] group (relation type not given).
Chitobiose is linked to the complex of Prubr_08230 [dasC] + Prubr_08240 [dasB] + Prubr_08250 [dasA] + Prubr_00890 [msmX] group (relation type not given).
Coelichelin/Fe-enterobactin is linked to the complex of Prubr_17430 [fagD]/Prubr_37160 [fagD]/Prubr_55670 [fagD] + fepD/Prubr_17440 [fepD]/Prubr_37130 [fepD] + viuC/fepC/Prubr_17470 [fepC] + fepG_1/fepG_2/Prubr_17450 [fepG] (relation type not given).
Fe(III)hydroxamate is linked to the complex of Prubr_01310 [fhuD] + Prubr_01300 [fhuB] + Prubr_01320 [fhuC] (relation type not given).
D-Glucose/D-Mannose is linked to Prubr_00890 [msmX] group (relation type not given).
Adenosine/Inosine/Uridine is linked to the complex of Prubr_33550 [bmpA] + Prubr_33580 [nupC] + Prubr_33560 [nupA] + Prubr_33570 [nupB] (relation type not given).
Zinc cation is linked to the complex of Prubr_07790 [znuC] + Prubr_07800 [znuB] + Prubr_07780 [znuA] (relation type not given).
D-Xylose is linked to the complex of Prubr_15240 [xylG] + Prubr_15250 [xylH] + Prubr_15220 [xylF]/Prubr_15230 [xylF] (relation type not given).
AI-2/D-Ribose/D-Xylose is linked to the complex of araG/Prubr_07560 [rbsA] + Prubr_06710 [rbsC]/Prubr_07550 [rbsC]/Prubr_43980 [rbsC] + Prubr_06730 [rbsB]/Prubr_07540 [rbsB]/Prubr_43960 [rbsB] (relation type not given).
D-Galactofuranose is linked to the complex of Prubr_51890 [ytfQ] + Prubr_51900 [ytfR] + Prubr_51910 [ytfT]/Prubr_51920 [ytfT] (relation type not given).
Cobalt ion is linked to the complex of Prubr_12040 [cbiQ]/Prubr_12050 [cbiQ] + cbiM + Prubr_12030 [cbiO] + Prubr_12060 [cbiN] (relation type not given).
Nickel is linked to the complex of Prubr_12040 [cbiQ]/Prubr_12050 [cbiQ] + cbiM + Prubr_12030 [cbiO] (relation type not given).
D-Rhamnose is linked to the complex of rbsA + rhaP + rhaS (relation type not given).
Biotin is linked to cbiQ/Prubr_07940 [ecfT] (relation type not given).

[Genes]
Prubr_58730: lipoprotein [K15553]
Prubr_61020: hypothetical protein [K15553]
ssuC_2 (Prubr_58710): sulfate ABC transporter permease [K15554]
ssuC_3 (Prubr_61040): ABC transporter permease [K15554]
Prubr_58720: ABC transporter ATP-binding protein [K15555; EC 7.6.2.14]
ssuB_2 (Prubr_61030): aliphatic sulfonate ABC transporter ATP-binding protein [K15555; EC 7.6.2.14]
Prubr_17050: molybdate-binding protein [K02020]
Prubr_17040: molybdate ABC transporter permease [K02018]
Prubr_17030: ABC transporter ATP-binding protein [K02017; EC 7.3.2.5]
Prubr_41810: iron ABC transporter substrate-binding protein [K02012]
Prubr_69880: iron ABC transporter substrate-binding protein [K02012]
Prubr_41800: ABC transporter permease [K02011]
Prubr_69860: iron ABC transporter permease [K02011]
Prubr_41790: hypothetical protein [K02010; EC 7.2.2.7]
Prubr_69870: spermidine/putrescine ABC transporter ATP-binding protein [K02010; EC 7.2.2.7]
Prubr_13740: ABC transporter substrate-binding protein [K11069]
Prubr_13710: ABC transporter permease [K11070]
Prubr_13720: ABC transporter permease [K11071]
Prubr_13730: polyamine-transporting ATPase [K11072; EC 7.6.2.11]
Prubr_70320: polyamine-transporting ATPase [K11072; EC 7.6.2.11]
Prubr_30020: hypothetical protein [K05845]
Prubr_30000: glycine/betaine ABC transporter permease [K05846]
opuCB (Prubr_30010): glycine betaine/carnitine/choline transport system permease protein OpuCB [K05846]
Prubr_29990: hypothetical protein [K05847; EC 7.6.2.9]
Prubr_00890: ABC transporter ATP-binding protein [K10112; EC 7.5.2.-]
Prubr_20040: sugar ABC transporter ATP-binding protein [K10112; EC 7.5.2.-]
Prubr_30610: sugar ABC transporter ATP-binding protein [K10112; EC 7.5.2.-]
Prubr_35990: sugar ABC transporter ATP-binding protein [K10112; EC 7.5.2.-]
Prubr_68080: sugar ABC transporter ATP-binding protein [K10112; EC 7.5.2.-]
Prubr_33220: sugar ABC transporter substrate-binding protein [K15770]
Prubr_33230: sugar ABC transporter permease [K15771]
Prubr_33240: sugar ABC transporter permease [K15772]
Prubr_50690: hypothetical protein [K10117]
Prubr_55320: ABC transporter substrate-binding protein [K10117]
Prubr_58970: sugar-binding protein [K10117]
Prubr_50710: ABC transporter permease [K10118]
Prubr_55330: sugar ABC transporter permease [K10118]
Prubr_58980: transporter [K10118]
Prubr_50720: sugar ABC transporter permease [K10119]
Prubr_55340: sugar ABC transporter permease [K10119]
Prubr_44450: sugar ABC transporter substrate-binding protein [K10227]
Prubr_44440: sugar ABC transporter permease [K10228]
Prubr_44430: sugar ABC transporter permease [K10229]
Prubr_10280: alpha-glucoside ABC transporter substrate-binding protein [K10232]
Prubr_10290: alpha-glucoside ABC transporter permease [K10233]
Prubr_10300: sugar ABC transporter permease [K10234]
Prubr_55040: sugar ABC transporter substrate-binding protein [K17318]
Prubr_56010: sugar ABC transporter substrate-binding protein [K17318]
Prubr_66430: lipoprotein [K17318]
Prubr_55030: polysaccharide ABC transporter ATP-binding protein [K17319]
Prubr_56020: polysaccharide ABC transporter ATP-binding protein [K17319]
Prubr_66410: polysaccharide ABC transporter ATP-binding protein [K17319]
Prubr_55020: ABC transporter permease [K17320]
Prubr_56030: ABC transporter permease [K17320]
Prubr_66420: ABC transporter permease [K17320]
Prubr_00920: sugar ABC transporter substrate-binding protein [K10236]
Prubr_00910: sugar ABC transporter permease [K10237]
Prubr_00900: sugar ABC transporter permease [K10238]
Prubr_01180: carbohydrate ABC transporter, N-acetylglucosamine/diacetylchitobiose-binding protein [K10200]
Prubr_01240: carbohydrate ABC transporter, N-acetylglucosamine/diacetylchitobiose-binding protein [K10200]
Prubr_01170: sugar ABC transporter permease [K10201]
Prubr_01230: sugar ABC transporter permease [K10201]
Prubr_01160: sugar ABC transporter permease [K10202]
Prubr_01220: sugar ABC transporter permease [K10202]
cebE_1 (Prubr_31500): ABC transporter substrate-binding protein [K10240]
cebE_2 (Prubr_38950): ABC transporter substrate-binding protein [K10240]
cebE_3 (Prubr_42600): ABC transporter substrate-binding protein [K10240]
cebF_1 (Prubr_31490): sugar ABC transporter permease [K10241]
Prubr_38960: ABC transporter permease [K10241]
cebF_2 (Prubr_42610): sugar ABC transporter permease [K10241]
Prubr_31480: sugar ABC transporter permease [K10242]
Prubr_38970: sugar ABC transporter permease [K10242]
Prubr_42620: sugar ABC transporter permease [K10242]
Prubr_08250: sugar ABC transporter substrate-binding protein [K17329]
Prubr_08240: sugar ABC transporter permease [K17330]
Prubr_08230: sugar ABC transporter permease [K17331]
Prubr_33550: BMP family ABC transporter substrate-binding protein [K07335]
Prubr_33570: hypothetical protein [K23535]
Prubr_33580: hypothetical protein [K23536]
Prubr_33560: ABC transporter [K23537]
Prubr_06730: hypothetical protein [K10439]
Prubr_07540: sugar ABC transporter substrate-binding protein [K10439]
Prubr_43960: sugar ABC transporter substrate-binding protein [K10439]
Prubr_06710: sugar ABC transporter permease [K10440]
Prubr_07550: ABC transporter [K10440]
Prubr_43980: sugar ABC transporter permease [K10440]
araG (Prubr_06720): ABC transporter [K10441; EC 7.5.2.7]
Prubr_07560: sugar ABC transporter ATP-binding protein [K10441; EC 7.5.2.7]
Prubr_51890: LacI family transcriptional regulator [K23508]
Prubr_51910: sugar ABC transporter permease [K23509]
Prubr_51920: sugar ABC transporter permease [K23509]
Prubr_51900: sugar ABC transporter ATP-binding protein [K10820; EC 7.5.2.9]
Prubr_15220: hypothetical protein [K10543]
Prubr_15230: hypothetical protein [K10543]
Prubr_15250: ABC transporter permease [K10544]
Prubr_15240: sugar ABC transporter ATP-binding protein [K10545; EC 7.5.2.10]
rhaS (Prubr_63520): rhamnose ABC transporter substrate-binding protein [K10559]
rhaP (Prubr_63540): sugar ABC transporter permease [K10560]
rbsA (Prubr_63550): ribose import ATP-binding protein RbsA [K10562; EC 7.5.2.-]
Prubr_53240: hypothetical protein [K02040]
Prubr_61170: phosphate-binding protein PstS [K02040]
pstS (Prubr_73350): phosphate ABC transporter substrate-binding protein PstS [K02040]
pstC_1 (Prubr_53220): phosphate transport system permease protein [K02037]
pstC_2 (Prubr_61160): phosphate transport system permease protein [K02037]
pstC_3 (Prubr_73370): phosphate transport system permease protein [K02037]
pstA_1 (Prubr_53230): phosphate transport system permease protein PstA [K02038]
Prubr_61150: phosphate transport system permease protein PstA [K02038]
pstA_2 (Prubr_73360): phosphate transport system permease protein PstA [K02038]
Prubr_51130: hypothetical protein [K02036; EC 7.3.2.1]
pstB_1 (Prubr_53280): phosphate import ATP-binding protein PstB [K02036; EC 7.3.2.1]
pstB_2 (Prubr_61140): phosphate import ATP-binding protein PstB [K02036; EC 7.3.2.1]
pstB_3 (Prubr_73290): phosphate import ATP-binding protein PstB [K02036; EC 7.3.2.1]
Prubr_41380: glutamate-binding protein [K10005]
Prubr_41370: glutamate ABC transporter permease [K10006]
Prubr_41360: glutamate ABC transporter permease [K10007]
Prubr_41390: arginine ABC transporter ATP-binding protein [K10008; EC 7.4.2.1]
Prubr_03060: putative ABC transporter/extracellular ligand-binding receptor [K01999]
Prubr_15550: branched-chain amino acid ABC transporter [K01999]
Prubr_16810: ABC transporter substrate-binding protein [K01999]
Prubr_23180: hypothetical protein [K01999]
Prubr_25750: ABC transporter substrate-binding protein [K01999]
livK (Prubr_52050): ABC transporter substrate-binding protein [K01999]
Prubr_53380: branched-chain amino acid ABC transporter substrate-binding protein [K01999]
Prubr_67690: hypothetical protein [K01999]
livH_1 (Prubr_03050): branched-chain amino acid ABC transporter permease [K01997]
livH_2 (Prubr_16770): branched-chain amino acid ABC transporter permease [K01997]
livH_3 (Prubr_52030): branched-chain amino acid ABC transporter permease [K01997]
Prubr_53390: branched-chain amino acid ABC transporter permease [K01997]
Prubr_67680: branched-chain amino acid ABC transporter permease [K01997]
Prubr_03040: branched-chain amino acid ABC transporter permease [K01998]
Prubr_16760: branched-chain amino acid ABC transporter permease [K01998]
livM (Prubr_52040): branched-chain amino acid ABC transporter permease [K01998]
Prubr_53400: amino acid ABC transporter permease [K01998]
Prubr_67670: branched-chain amino acid ABC transporter permease [K01998]
Prubr_03030: ABC transporter ATP-binding protein [K01995]
Prubr_16800: ABC transporter ATP-binding protein [K01995]
livG (Prubr_52010): ABC transporter ATP-binding protein [K01995]
Prubr_53410: ABC transporter ATP-binding protein [K01995]
Prubr_67660: ABC transporter ATP-binding protein [K01995]
Prubr_03020: ABC transporter ATP-binding protein [K01996]
Prubr_16780: hypothetical protein [K01996]
Prubr_16790: hypothetical protein [K01996]
livF (Prubr_52020): ABC transporter ATP-binding protein [K01996]
Prubr_53420: ABC transporter ATP-binding protein [K01996]
Prubr_67650: ABC transporter ATP-binding protein [K01996]
Prubr_69740: lipoprotein [K02073]
Prubr_69750: ABC transporter permease [K02072]
metN (Prubr_69760): methionine import ATP-binding protein MetN [K02071]
Prubr_01920: putative peptide ABC transporter DppA [K15580]
Prubr_73590: ABC transporter ATP-binding protein [K15583]
Prubr_73600: ABC transporter ATP-binding protein [K10823]
Prubr_17430: iron siderophore-binding protein [K25286]
Prubr_37160: hypothetical protein [K25286]
Prubr_55670: hypothetical protein [K25286]
Prubr_17440: iron ABC transporter permease [K23186]
Prubr_37130: hypothetical protein [K23186]
fepD (Prubr_55640): iron ABC transporter permease [K23186]
Prubr_17450: hypothetical protein [K23187]
fepG_1 (Prubr_37120): iron-enterobactin transporter permease [K23187]
fepG_2 (Prubr_55650): iron-enterobactin transporter permease [K23187]
Prubr_17470: cobalamin/Fe3+-siderophore ABC transporter ATP-binding protein [K23188; EC 7.2.2.17, 7.2.2.-]
viuC (Prubr_37110): ABC transporter [K23188; EC 7.2.2.17, 7.2.2.-]
fepC (Prubr_55660): ferric enterobactin transporter FepC [K23188; EC 7.2.2.17, 7.2.2.-]
Prubr_01310: ABC transporter substrate-binding protein [K23227]
Prubr_01300: iron-hydroxamate transporter permease subunit [K23228]
Prubr_01320: ABC transporter ATP-binding protein [K10829; EC 7.2.2.16]
Prubr_07780: zinc ABC transporter substrate-binding protein [K09815]
Prubr_07800: ABC transporter [K09816]
Prubr_07790: ABC transporter [K09817; EC 7.2.2.20]
Prubr_12060: membrane protein [K02009]
cbiM (Prubr_12070): cobalamin biosynthesis protein CbiM [K02007]
Prubr_12040: hypothetical protein [K02008]
Prubr_12050: hypothetical protein [K02008]
Prubr_12030: putative ABC transporter ATP-binding protein [K02006]
Prubr_07940: ABC transporter [K16785]
cbiQ (Prubr_17280): cobalt ABC transporter permease [K16785]
Prubr_07590: transport permease protein [K09694]
Prubr_07600: transport permease protein [K09694]
Prubr_07620: ABC transporter [K09695]
Prubr_66830: ABC transporter substrate-binding protein [K09813]
Prubr_66840: ABC transporter ATP-binding protein [K09814; EC 7.6.2.-]
Prubr_01530: hypothetical protein [K20460]
Prubr_01520: hypothetical protein [K20461]
cdd4 (Prubr_01540): bacitracin ABC transporter ATP-binding protein [K20459]
Prubr_55850: cytochrome c-type biogenesis heme exporter protein C [K02195]
Prubr_13110: cell division protein FtsX [K09811]
Prubr_13120: cell division ATP-binding protein FtsE [K09812]
Prubr_33730: hypothetical protein [K16012]
Prubr_33740: hypothetical protein [K16013]
Prubr_55530: ABC transporter ATP-binding protein [K18230]
Prubr_62060: ABC transporter ATPase [K18230]

[Compounds on the reference map, across all species]
Orthophosphate; L-Glutamate; D-Glucose; Heme; Manganese; Glycine; Zinc cation; L-Alanine; L-Lysine; L-Aspartate; Glutathione; Sulfate; L-Arginine; L-Glutamine; L-Serine; Copper; L-Ornithine; L-Phenylalanine; Urea; Nitrite; Sucrose; sn-Glycerol 3-phosphate; D-Fructose; Oligopeptide; Dipeptide; Choline; Glycerol; Biotin; D-Ribose; L-Leucine; Putrescine; L-Histidine; myo-Inositol; N-Acetyl-D-glucosamine; L-Proline; L-Amino acid; D-Mannose; Cobalt ion; D-Xylose; L-Valine; Cellobiose; L-Threonine; Maltose; Adenosine; Lactose; Nitrate; Taurine; Riboflavin; L-Arabinose; HCO3-; Nickel; Inosine; Uridine; Spermidine; Thiosulfate; Deoxyguanosine; D-Galacturonate; Lipopolysaccharide; Thiamine; Xylitol; Guanosine; Mannitol; L-Isoleucine; 5-Aminolevulinate; Pectate; Cytidine; Carnitine; L-Cystine; Raffinose; Erythritol; Deoxyuridine; Deoxyadenosine; Betaine; D-Sorbitol; D-Methionine; Phospholipid; Deoxycytidine; Choline sulfate; Cyclomaltodextrin; alpha,alpha-Trehalose; Orthophosphoric monoester; Hydroxyproline; Inositol 1-phosphate; 4-Trimethylammoniobutanoate; 4-Amino-5-hydroxymethyl-2-methylpyrimidine; Sodium cation; Cyanate; D-Allose; Phthalate; Xylobiose; Bacitracin; Chitobiose; Nopaline; D-Rhamnose; Xanthosine; Lipoprotein; Maltotriose; Maltodextrin; Oleandomycin; Isomaltotriose; Digalacturonate; 2-Aminoethylphosphonate; Galactose oligosaccharide; Methyl beta-D-galactoside; (E)-4-(Trimethylammonio)but-2-enoate; Octopine; Ciprofloxacin; Melibiose; Deoxyinosine; Vitamin B12; Fe(III)hydroxamate; Fe(III)dicitrate; Fe-enterobactin; Molybdate; Norfloxacin; Capsular polysaccharide; Lipo-oligosaccharide; Teichoic acid; Hemine; Sparfloxacin; Moxifloxacin; Polymyxin B; Colistin sulfate; Fe2+; Fe3+; Alkanesulfonate; Coelichelin; AI-2; Mannopine; Nickel(2+); N-Formyl-4-amino-5-aminomethyl-2-methylpyrimidine; alpha-1,5-L-Arabinobiose; alpha-1,5-L-Arabinotriose; alpha-1,5-L-Arabinotetraose; Aldotetraouronic acid; Tungstate; D-Galactofuranose; S-Methyl-L-cysteine; Maltotetraose
